Organism: Rhodotorula taiwanensis. Proteins placed by automatic annotation (unreviewed entries).

Sub-pathway: 5-amino-1-(5-phospho-D-ribosyl)imidazole from N(2)-formyl-N(1)-(5-phospho-D-ribosyl)glycinamide
Step 1 of 2: phosphoribosylformylglycinamidine synthase (EC 6.3.5.3). Genes: BMF94_1733 (A0A2S5BED4)
  N(2)-formyl-N(1)-(5-phospho-beta-D-ribosyl)glycinamide + L-glutamine + ATP + H2O = 2-formamido-N(1)-(5-O-phospho-beta-D-ribosyl)acetamidine + L-glutamate + ADP + phosphate + H(+) [RHEA:17129]
Step 2 of 2: phosphoribosylformylglycinamidine cyclo-ligase (EC 6.3.3.1); phosphoribosylamine--glycine ligase (EC 6.3.4.13). Genes: BMF94_3247 (A0A2S5BAA6)
  2-formamido-N(1)-(5-O-phospho-beta-D-ribosyl)acetamidine + ATP = 5-amino-1-(5-phospho-beta-D-ribosyl)imidazole + ADP + phosphate + H(+) [RHEA:23032]
  5-phospho-beta-D-ribosylamine + glycine + ATP = N(1)-(5-phospho-beta-D-ribosyl)glycinamide + ADP + phosphate + H(+) [RHEA:17453]

Sub-pathway: 5-amino-1-(5-phospho-D-ribosyl)imidazole-4-carboxylate from 5-amino-1-(5-phospho-D-ribosyl)imidazole (carboxylase route)
Step 1 of 1: phosphoribosylaminoimidazole carboxylase (EC 4.1.1.21). Genes: BMF94_5236 (A0A2S5B564)
  5-amino-1-(5-phospho-D-ribosyl)imidazole-4-carboxylate + H(+) = 5-amino-1-(5-phospho-beta-D-ribosyl)imidazole + CO2 [RHEA:10792]

Sub-pathway: 5-amino-1-(5-phospho-D-ribosyl)imidazole-4-carboxamide from 5-amino-1-(5-phospho-D-ribosyl)imidazole-4-carboxylate
Step 2 of 2: adenylosuccinate lyase (EC 4.3.2.2). Genes: BMF94_0090 (A0A2S5BJA0)
  N(6)-(1,2-dicarboxyethyl)-AMP = fumarate + AMP [RHEA:16853]
  (2S)-2-[5-amino-1-(5-phospho-beta-D-ribosyl)imidazole-4-carboxamido]succinate = 5-amino-1-(5-phospho-beta-D-ribosyl)imidazole-4-carboxamide + fumarate [RHEA:23920]

Not placed at a step:
Other members. Genes: BMF94_6660 (A0A2S5B0S2), BMF94_3634 (A0A2S5B948), BMF94_2522 (A0A2S5BC38)

Pathway: IMP biosynthesis via de novo pathway (purine metabolism) in Rhodotorula taiwanensis.
